Carbon fixation in photosynthetic organisms - Bradyrhizobium roseum
KEGG pathway bros00710
Organism: Bradyrhizobium roseum (Prokaryotes > Bacteria > Alphaproteobacteria > Bradyrhizobium)
Derived from the reference map by orthology, which does not show that the pathway is active here.
Only part of this genome's gene assignments is listed here.
Class: Metabolism > Energy metabolism

[CAM (Crassulacean acid metabolism), dark (module M00168, complete in this genome)]
1) Phosphoenolpyruvate + CO2 => Oxaloacetate. Orthophosphate + Oxaloacetate <=> H2O + Phosphoenolpyruvate + CO2 (R00345, EC 4.1.1.31). Catalysed by phosphoenolpyruvate carboxylase: ppc (QUH67_11740).
2) Oxaloacetate => (S)-Malate. (S)-Malate + NAD+ <=> Oxaloacetate + NADH + H+ (R00342, EC 1.1.1.37). Catalysed by malate dehydrogenase: mdh (QUH67_01935).

[CAM (Crassulacean acid metabolism), light (module M00169, complete in this genome)]
1) (S)-Malate <=> Pyruvate + CO2. (S)-Malate + NADP+ <=> Pyruvate + CO2 + NADPH + H+ (R00216, EC 1.1.1.40). Catalysed by malate dehydrogenase (oxaloacetate-decarboxylating)(NADP+): QUH67_19860.
2) Pyruvate => Phosphoenolpyruvate. ATP + Pyruvate + Orthophosphate <=> AMP + Phosphoenolpyruvate + Diphosphate (R00206, EC 2.7.9.1). Catalysed by pyruvate, orthophosphate dikinase: ppdK (QUH67_08925).

[Reductive pentose phosphate cycle (Calvin cycle) (module M00165, partly present)]
1) CO2 + D-Ribulose 1,5-bisphosphate => 3-Phospho-D-glycerate. D-Ribulose 1,5-bisphosphate + CO2 + H2O <=> 2 3-Phospho-D-glycerate (R00024, EC 4.1.1.39). Catalysed by ribulose-bisphosphate carboxylase large chain: QUH67_10025; ribulose-bisphosphate carboxylase small chain: QUH67_10030.
2) 3-Phospho-D-glycerate => 3-Phospho-D-glyceroyl phosphate. ATP + 3-Phospho-D-glycerate <=> ADP + 3-Phospho-D-glyceroyl phosphate (R01512, EC 2.7.2.3). Catalysed by phosphoglycerate kinase: QUH67_05250.
3) 3-Phospho-D-glyceroyl phosphate => D-Glyceraldehyde 3-phosphate. D-Glyceraldehyde 3-phosphate + Orthophosphate + NAD+ <=> 3-Phospho-D-glyceroyl phosphate + NADH + H+ (R01061, EC 1.2.1.12). Catalysed by glyceraldehyde 3-phosphate dehydrogenase (phosphorylating): gap (QUH67_05255).
4) D-Glyceraldehyde 3-phosphate <=> Glycerone phosphate (R01015, EC 5.3.1.1). Catalysed by triosephosphate isomerase (TIM): tpiA (QUH67_16890).
5) D-Glyceraldehyde 3-phosphate + Glycerone phosphate => D-Fructose 1,6-bisphosphate. D-Fructose 1,6-bisphosphate <=> Glycerone phosphate + D-Glyceraldehyde 3-phosphate (R01068, EC 4.1.2.13). Catalysed by fructose-bisphosphate aldolase, class I: QUH67_05240; fructose-bisphosphate aldolase, class II: fba (QUH67_05245), fba (QUH67_10020).
6) D-Fructose 1,6-bisphosphate => D-Fructose 6-phosphate. D-Fructose 1,6-bisphosphate + H2O <=> D-Fructose 6-phosphate + Orthophosphate (R00762, EC 3.1.3.11). Catalysed by fructose-1,6-bisphosphatase I: QUH67_10005; fructose-1,6-bisphosphatase II / sedoheptulose-1,7-bisphosphatase: glpX (QUH67_18915).
7) D-Fructose 6-phosphate + D-Glyceraldehyde 3-phosphate <=> D-Erythrose 4-phosphate + D-Xylulose 5-phosphate (R01067, EC 2.2.1.1). Catalysed by transketolase: tkt (QUH67_05260), tkt (QUH67_10015).
8) D-Erythrose 4-phosphate + Glycerone phosphate => Sedoheptulose 1,7-bisphosphate. Sedoheptulose 1,7-bisphosphate <=> Glycerone phosphate + D-Erythrose 4-phosphate (R01829, EC 4.1.2.13). Catalysed by fructose-bisphosphate aldolase, class I: QUH67_05240; fructose-bisphosphate aldolase, class II: fba.
9) From the product of step 7: D-Erythrose 4-phosphate + D-Fructose 6-phosphate => Sedoheptulose 7-phosphate + D-Glyceraldehyde 3-phosphate. Sedoheptulose 7-phosphate + D-Glyceraldehyde 3-phosphate <=> D-Erythrose 4-phosphate + D-Fructose 6-phosphate (R08575, EC 2.2.1.2). Catalysed by transaldolase / glucose-6-phosphate isomerase: QUH67_08035.
10) From the product of step 8: Sedoheptulose 1,7-bisphosphate => Sedoheptulose 7-phosphate. Sedoheptulose 1,7-bisphosphate + H2O <=> Sedoheptulose 7-phosphate + Orthophosphate (R01845, EC 3.1.3.11, 3.1.3.37). Catalysed by fructose-1,6-bisphosphatase II / sedoheptulose-1,7-bisphosphatase: glpX.
11) Sedoheptulose 7-phosphate + D-Glyceraldehyde 3-phosphate <=> D-Ribose 5-phosphate + D-Xylulose 5-phosphate (R01641, EC 2.2.1.1). Catalysed by transketolase: tkt.
12) D-Ribose 5-phosphate <=> D-Ribulose 5-phosphate (R01056, EC 5.3.1.6). Catalysed by ribose 5-phosphate isomerase A: rpiA (QUH67_22065).
13) From the product of step 11: D-Xylulose 5-phosphate => D-Ribulose 5-phosphate. D-Ribulose 5-phosphate <=> D-Xylulose 5-phosphate (R01529, EC 5.1.3.1). Catalysed by ribulose-phosphate 3-epimerase: rpe (QUH67_24360).
14) D-Ribulose 5-phosphate => D-Ribulose 1,5-bisphosphate. Reaction R01523.

[Further reactions]
  Oxaloacetate => Phosphoenolpyruvate. ATP + Oxaloacetate <=> ADP + Phosphoenolpyruvate + CO2 (R00341, EC 4.1.1.49). Catalysed by phosphoenolpyruvate carboxykinase (ATP): QUH67_32695.

[Modules complete in this genome]
  CAM (Crassulacean acid metabolism), dark (M00168)
  CAM (Crassulacean acid metabolism), light (M00169)
